# O-Antigen nucleotide sugar biosynthesis - Phaeobacter bryozoorum
KEGG pathway pbrz00541
Organism: Phaeobacter bryozoorum (Prokaryotes > Bacteria > Alphaproteobacteria > Phaeobacter)
Genes are placed on KEGG's reference pathway by orthology. The organism may not use every step.
Only part of this genome's gene assignments is listed here.
Class: Metabolism > Glycan biosynthesis and metabolism

## Reactions
- dTDP-glucose => dTDP-4-oxo-6-deoxy-D-glucose. dTDP-glucose <=> dTDP-4-oxo-6-deoxy-D-glucose + H2O (R06513, EC 4.2.1.46). Catalysed by dTDP-glucose 4,6-dehydratase: rfbB (ACEQPH_18820).
- GDP-mannose => GDP-4-dehydro-6-deoxy-D-mannose. GDP-mannose <=> GDP-4-dehydro-6-deoxy-D-mannose + H2O (R00888, EC 4.2.1.47). Catalysed by GDPmannose 4,6-dehydratase: gmd (ACEQPH_17335), gmd (ACEQPH_18780).
- N-Acetyl-alpha-D-glucosamine 1-phosphate => UDP-N-acetyl-alpha-D-glucosamine. UTP + N-Acetyl-alpha-D-glucosamine 1-phosphate <=> Diphosphate + UDP-N-acetyl-alpha-D-glucosamine (R00416, EC 2.7.7.23). Catalysed by bifunctional UDP-N-acetylglucosamine pyrophosphorylase / glucosamine-1-phosphate N-acetyltransferase: glmU (ACEQPH_13275).
